UMP biosynthesis via salvage pathway in Chaetorhynchus papuensis

Class: Pyrimidine metabolism. Proteins placed by automatic annotation (unreviewed entries).

Sub-pathway: UMP from uridine
Step 1 of 1: uridine/cytidine kinase (EC 2.7.1.48). Genes: Uck1 (CHAPAP_R02574, A0A7K8IR29), Uck2 (CHAPAP_R02934, A0A7K8JHD5)
  uridine + ATP = UMP + ADP + H(+) [RHEA:16825]
  cytidine + ATP = CMP + ADP + H(+) [RHEA:24674]
Step 1 of 1: uridine/cytidine kinase (EC 2.7.1.48). Genes: Uckl1_0 (CHAPAP_R04936, A0A7K8IZV4), Uckl1_1 (CHAPAP_R06593, A0A7K8JA59)
  cytidine + ATP = CMP + ADP + H(+) [RHEA:24674]
  uridine + ATP = UMP + ADP + H(+) [RHEA:16825]

Sub-pathway: uracil from uridine (phosphorylase route)
Step 1 of 1: uridine phosphorylase (EC 2.4.2.3); pyrimidine-nucleoside phosphorylase (EC 2.4.2.2). Genes: Upp1 (CHAPAP_R01684, A0A7K8INQ0), Upp2 (CHAPAP_R06645, A0A7K8IVC6)
  uridine + phosphate = alpha-D-ribose 1-phosphate + uracil [RHEA:24388]
